Riboflavin biosynthesis in Ascidiaceihabitans donghaensis

Class: Cofactor biosynthesis. Proteins placed by automatic annotation (unreviewed entries).

Sub-pathway: 2-hydroxy-3-oxobutyl phosphate from D-ribulose 5-phosphate
Step 1 of 1: 3,4-dihydroxy-2-butanone-4-phosphate synthase (EC 4.1.99.12). Genes: ribBA (ASD8599_00753, A0A2R8BAH2)
  D-ribulose 5-phosphate = (2S)-2-hydroxy-3-oxobutyl phosphate + formate + H(+) [RHEA:18457]

Sub-pathway: 5-amino-6-(D-ribitylamino)uracil from GTP
Step 1 of 4: GTP cyclohydrolase II (EC 3.5.4.25). Genes: ribA (ASD8599_03719, A0A2R8BIW6)
  GTP + 4 H2O = 2,5-diamino-6-hydroxy-4-(5-phosphoribosylamino)-pyrimidine + formate + 2 phosphate + 3 H(+) [RHEA:23704]
Step 2 of 4: diaminohydroxyphosphoribosylaminopyrimidine deaminase (EC 3.5.4.26); 5-amino-6-(5-phosphoribosylamino)uracil reductase (EC 1.1.1.193). Genes: ribD (ASD8599_00748, A0A2R8BAE1)
  2,5-diamino-6-hydroxy-4-(5-phosphoribosylamino)-pyrimidine + H2O + H(+) = 5-amino-6-(5-phospho-D-ribosylamino)uracil + NH4(+) [RHEA:21868]
  5-amino-6-(5-phospho-D-ribitylamino)uracil + NADP(+) = 5-amino-6-(5-phospho-D-ribosylamino)uracil + NADPH + H(+) [RHEA:17845]

Sub-pathway: riboflavin from 2-hydroxy-3-oxobutyl phosphate and 5-amino-6-(D-ribitylamino)uracil
Step 1 of 2: 6,7-dimethyl-8-ribityllumazine synthase (EC 2.5.1.78). Genes: ribH2 (ASD8599_00285, A0A2R8B947), ribH1 (ASD8599_00754, A0A2R8BAB3)
  (2S)-2-hydroxy-3-oxobutyl phosphate + 5-amino-6-(D-ribitylamino)uracil = 6,7-dimethyl-8-(1-D-ribityl)lumazine + phosphate + 2 H2O + H(+) [RHEA:26152]
